Urea degradation in Tritonibacter litoralis

Class: Nitrogen metabolism. Proteins placed by automatic annotation (unreviewed entries).

Sub-pathway: CO(2) and NH(3) from urea (urease route)
Step 1 of 1: urease (EC 3.5.1.5). Genes: ureA (GFB49_17190, A0A843YGD7), ureC (GFB49_17200, A0A843YK60), ureB (GFB49_17195, A0A843YNK7)
  urea + 2 H2O + H(+) = hydrogencarbonate + 2 NH4(+) [RHEA:20557]
